Organism: Lolium perenne
Source: MapMan bin assignment (PLAZA 5.0)

Genes assigned to this bin (2):
- V3.Lp_chr7_0.1G6448
- V3.Lp_chr6_0G18012

MapMan bin: Cell wall organisation > Casparian strip formation > regulatory protein (MYB36)
Identifier: 21.10.1
Parent bin: Cell wall organisation > Casparian strip formation
